Organism: Beauveria brongniartii RCEF 3172. Proteins placed by automatic annotation (unreviewed entries).

Sub-pathway: glutathione from L-cysteine and L-glutamate
Step 1 of 2: glutamate--cysteine ligase (EC 6.3.2.2). Genes: BBO_01369 (A0A162KDZ1)
  L-cysteine + L-glutamate + ATP = gamma-L-glutamyl-L-cysteine + ADP + phosphate + H(+) [RHEA:13285]
Step 2 of 2: glutathione synthase (EC 6.3.2.3). Genes: BBO_02410 (A0A167HP47)
  gamma-L-glutamyl-L-cysteine + glycine + ATP = glutathione + ADP + phosphate + H(+) [RHEA:13557]

Not placed at a step:
Other members. Genes: BBO_02438 (A0A167HQ06)

Pathway: glutathione biosynthesis (sulfur metabolism) in Beauveria brongniartii RCEF 3172.
